CoA synthesis in Lachnospiraceae nov ERR2230050
Subsystem of AGORA2 Lachnospiraceae nov ERR2230050, a genome-scale metabolic model of Lachnospiraceae nov ERR2230050, version 2.01. It holds 8 reactions and 8 genes.
Reactions are grouped by the subsystem they have in other AGORA2 strains.

1. acyl-carrier protein synthase (ACPS1), EC 2.7.8.7
   apoprotein + Coenzyme A -> acyl carrier protein + proton + adenosine 3,5-bismonophosphate(4-)  (cytoplasm)
   Genes: ERR2230050.contigs.RAST.CDS.5365

2. 2 dehydropantoate 2 reductase (DPRr), EC 1.1.1.169
   2-Dehydropantoate + proton + Nicotinamide adenine dinucleotide phosphate - reduced <-> Nicotinamide adenine dinucleotide phosphate + (R)-Pantoate  (cytoplasm)
   Genes: ERR2230050.contigs.RAST.CDS.2929 or ERR2230050.contigs.RAST.CDS.3150 or ERR2230050.contigs.RAST.CDS.1512

3. Pantothenate Kinase (PNTK), EC 2.7.1.33
   ATP + (R)-Pantothenate -> D-4-Phosphopantothenate + ADP + proton  (cytoplasm)
   Genes: ERR2230050.contigs.RAST.CDS.4139

4. Phosphopantothenate-Cysteine Ligase (PPNCL3), EC 6.3.2.-, 6.3.2.5
   D-4-Phosphopantothenate + ATP + L-cysteine -> N-((R)-4-Phosphopantothenoyl)-L-cysteine + AMP + proton + Diphosphate  (cytoplasm)
   Genes: ERR2230050.contigs.RAST.CDS.4140

5. Phosphopantothenoylcysteine Decarboxylase (PPCDC), EC 4.1.1.36
   N-((R)-4-Phosphopantothenoyl)-L-cysteine + proton -> Carbon dioxide + Pantetheine 4-phosphate  (cytoplasm)
   Genes: ERR2230050.contigs.RAST.CDS.4140 and ERR2230050.contigs.RAST.CDS.4140

6. Phosphopantetheine Adenylyltransferase (Ec 2.7.7.3) (PTPAT)
   ATP + proton + Pantetheine 4-phosphate -> Dephospho-CoA + Diphosphate  (cytoplasm)
   Genes: ERR2230050.contigs.RAST.CDS.5265

7. Dephospho Coenzyme A Kinase (DPCOAK), EC 2.7.1.24
   ATP + Dephospho-CoA -> ADP + Coenzyme A + proton  (cytoplasm)
   Genes: ERR2230050.contigs.RAST.CDS.2072

8. (R)-4-Phosphopantothenate:L-Cysteine Ligase Ec:6.3.2.5 (r0671)
   D-4-Phosphopantothenate + CTP + L-cysteine -> N-((R)-4-Phosphopantothenoyl)-L-cysteine + CMP + proton + Diphosphate  (cytoplasm)
   Genes: ERR2230050.contigs.RAST.CDS.4140

Genes: ERR2230050.contigs.RAST.CDS.5365, ERR2230050.contigs.RAST.CDS.2072, ERR2230050.contigs.RAST.CDS.2929, ERR2230050.contigs.RAST.CDS.3150, ERR2230050.contigs.RAST.CDS.1512, ERR2230050.contigs.RAST.CDS.4139, ERR2230050.contigs.RAST.CDS.4140, ERR2230050.contigs.RAST.CDS.5265